Organism: Shinella zoogloeoides. Proteins placed by automatic annotation (unreviewed entries).

Member: carnitine 3-dehydrogenase (EC 1.1.1.108). Genes: GR156_10320 (A0A6N8TBS0)
  carnitine + NAD(+) = 3-dehydrocarnitine + NADH + H(+) [RHEA:19265]

Pathway: carnitine metabolism (amine and polyamine metabolism) in Shinella zoogloeoides.
